Organism: Lotus japonicus
Source: MapMan bin assignment (PLAZA 5.0)

Genes assigned to this bin (2):
- Lj5g0008342
- Lj2g0023419

MapMan bin: Nutrient uptake > sulfur assimilation > sulfate assimilation > ATP sulfurylase (APS)
Identifier: 25.2.1.1
Parent bin: Nutrient uptake > sulfur assimilation > sulfate assimilation
